EMBL GEMs Mizugakiibacter sediminis skMP5: Aromatic Compounds Degradation, B Ketoadipate pathway
Organism: Mizugakiibacter sediminis skMP5
5 reactions and 1 gene.
The model file names no subsystems; reactions are grouped by the subsystem or pathway that their identifiers have in BiGG, VMH, KEGG or MetaCyc, so a group may be only a fragment of its pathway.

1. Protocatechuate 3 4 dioxygenase (PCADYOX), EC 1.13.11.3
   O2 + 3,4-Dihydroxybenzoate → 2 H+ + Cis,cis-Butadiene-1,2,4-tricarboxylate  (cytosol)

2. MUCCY kt (MUCCY_kt), EC 5.5.1.2
   H+ + Cis,cis-Butadiene-1,2,4-tricarboxylate → 4-Carboxymuconolactone  (cytosol)

3. 4CMLCL kt (4CMLCL_kt), EC 4.1.1.44
   H+ + 4-Carboxymuconolactone → CO2 + 5-Oxo-4,5-dihydrofuran-2-acetate  (cytosol)

4. 3-oxoadipate enol-lactone hydrolase (OXOAEL), EC 3.1.1.24
   H2O + 5-Oxo-4,5-dihydrofuran-2-acetate → H+ + 3-Oxoadipate  (cytosol)
   Genes: WP_082306394.1

5. 3-oxoadipate CoA-transferase (3OADPCOAT), EC 2.8.3.6
   Succinyl-CoA + 3-Oxoadipate → 3-Oxoadipyl-CoA + Succinate  (cytosol)